Organism: Ananas comosus
Source: MapMan bin assignment (PLAZA 5.0)

Genes assigned to this bin (1):
- LOC109718022 (ureide permease 2-like)

MapMan bin: Solute transport > carrier-mediated transport > DMT superfamily > nucleobase cation transporter (UPS)
Identifier: 24.2.1.2
Parent bin: Solute transport > carrier-mediated transport > DMT superfamily
